Organism: Pelistega suis. Proteins placed by automatic annotation (unreviewed entries).

Sub-pathway: 3-deoxy-D-manno-octulosonate from D-ribulose 5-phosphate
Step 2 of 3: 3-deoxy-8-phosphooctulonate synthase (EC 2.5.1.55). Genes: kdsA (HKX39_05705, A0A849P3N4)
  D-arabinose 5-phosphate + phosphoenolpyruvate + H2O = 3-deoxy-alpha-D-manno-2-octulosonate-8-phosphate + phosphate [RHEA:14053]

Pathway: 3-deoxy-D-manno-octulosonate biosynthesis (carbohydrate biosynthesis) in Pelistega suis.
